Amino acid metabolism > biosynthesis > glutamate family > histidine > imidazoleglycerol-phosphate dehydratase
Cenchrus purpureus, MapMan bin assignment (PLAZA 5.0)

Identifier: 4.1.1.2.6
Parent bin: Amino acid metabolism > biosynthesis > glutamate family > histidine

Genes assigned to this bin (2):
- GWHGAORA021406
- GWHGAORA063125
